16bestgem Pylaiella littoralis: NADPH repair (eukaryotes)
Organism: Pylaiella littoralis
4 reactions and 5 genes.

1. RXN-20456
   NADPH + H2O -> (R)-NADPHX  (cytosol)

2. (6R)-6beta-hydroxy-1,4,5,6-tetrahydronicotinamide-adenine-dinucleotide-phosphate 6-epimerase
   (R)-NADPHX -> (S)-NADPHX  (cytosol)
   Genes: (P_littoralis_Contig327_15_1) or (P_littoralis_Contig22_64_1) or (P_littoralis_Contig49_153_1) or (P_littoralis_Contig22_64_1 and P_littoralis_Contig65_68_2)

3. (6S)-6beta-hydroxy-1,4,5,6-tetrahydronicotinamide-adenine-dinucleotide-phosphate hydro-lyase (ATP-hydrolysing; NADPH-forming)
   ATP + (S)-NADPHX -> NADPH + ADP + phosphate + H+  (cytosol)
   Genes: P_littoralis_Contig83_143_2

4. RXN-20457
   NADPH + H2O -> (S)-NADPHX  (cytosol)